Organism: Leisingera methylohalidivorans DSM 14336 MB2, genome GCF_000511355.1 (Alphaproteobacteria); 7 of 12 orthologous groups of one pathway present.

- RlmE, 23S rRNA U2552 (ribose-2'-O)-methylase RlmE/FtsJ (COG0293; EC 2.1.1.166): METH_RS08235 (WP_024089984.1, 238 aa)
  uridine(2552) in 23S rRNA + S-adenosyl-L-methionine = 2'-O-methyluridine(2552) in 23S rRNA + S-adenosyl-L-homocysteine + H(+)
- RlmH, 23S rRNA pseudoU1915 N3-methylase RlmH (COG1576; EC 2.1.1.177): METH_RS14715 (WP_024091270.1, 156 aa)
  pseudouridine(1915) in 23S rRNA + S-adenosyl-L-methionine = N(3)-methylpseudouridine(1915) in 23S rRNA + S-adenosyl-L-homocysteine + H(+)
- RlmJ, 23S rRNA A2030 N6-methylase RlmJ (COG2961; EC 2.1.1.266): METH_RS01680 (WP_024088663.1, 264 aa)
  adenosine(2030) in 23S rRNA + S-adenosyl-L-methionine = N(6)-methyladenosine(2030) in 23S rRNA + S-adenosyl-L-homocysteine + H(+)
- RlmK, 23S rRNA G2069 N7-methylase RlmK or C1962 C5-methylase RlmI (COG1092; EC 2.1.1.264): METH_RS10580 (WP_024090462.1, 404 aa)
  guanosine(2069) in 23S rRNA + S-adenosyl-L-methionine = N(2)-methylguanosine(2069) in 23S rRNA + S-adenosyl-L-homocysteine + H(+)
- RlmL, 23S rRNA G2445 N2-methylase RlmL (COG0116; EC 2.1.1.173): METH_RS13610 (WP_024091059.1, 372 aa)
  guanosine(2445) in 23S rRNA + S-adenosyl-L-methionine = N(2)-methylguanosine(2445) in 23S rRNA + S-adenosyl-L-homocysteine + H(+)
- RlmN, 23S rRNA A2503 and tRNA A37 adenine C2-methylase RlmN (COG0820; EC 2.1.1.192): METH_RS20080 (WP_024092312.1, 395 aa)
  (1) adenosine(2503) in 23S rRNA + 2 reduced [2Fe-2S]-[ferredoxin] + 2 S-adenosyl-L-methionine = 2-methyladenosine(2503) in 23S rRNA + 5'-deoxyadenosine + L-methionine + 2 oxidized [2Fe-2S]-[ferredoxin] + S-adenosyl-L-homocysteine. (2) adenosine(37) in tRNA + 2 reduced [2Fe-2S]-[ferredoxin] + 2 S-adenosyl-L-methionine = 2-methyladenosine(37) in tRNA + 5'-deoxyadenosine + L-methionine + 2 oxidized [2Fe-2S]-[ferredoxin] + S-adenosyl-L-homocysteine
- RluA, 23S rRNA- or tRNA-specific pseudouridine synthase RluA (COG0564; EC 5.4.99.28;EC 5.4.99.29): METH_RS00110 (WP_024088369.1, 217 aa), METH_RS01200 (WP_024088569.1, 348 aa), METH_RS12385 (WP_024090818.1, 341 aa)
  uridine(32) in tRNA = pseudouridine(32) in tRNA; uridine(746) in 23S rRNA = pseudouridine(746) in 23S rRNA
Not found in this genome: RlmF (COG3129), RlmM (COG2933), RlhA (COG0826), MrnC (COG1939), YhaM (COG3481)

Pathway or system: 23S rRNA modification.
